Isopentenyl diphosphate biosynthesis via mevalonate pathway in Puccinia striiformis

Class: Isoprenoid biosynthesis. Proteins placed by automatic annotation (unreviewed entries).

Sub-pathway: isopentenyl diphosphate from (R)-mevalonate
Step 1 of 3: mevalonate kinase (EC 2.7.1.36). Genes: PSHT_10957 (A0A2S4V6E1)
  (R)-mevalonate + ATP = (R)-5-phosphomevalonate + ADP + H(+) [RHEA:17065]
Step 3 of 3: diphosphomevalonate decarboxylase (EC 4.1.1.33). Genes: PSTT_04180 (A0A2S4VTV0)
  (R)-5-diphosphomevalonate + ATP = isopentenyl diphosphate + ADP + CO2 + phosphate [RHEA:23732]

Not placed at a step:
Member: cysteine-S-conjugate beta-lyase (EC 4.4.1.13). Genes: PSTT_13992 (A0A2S4UPE0)
  an S-substituted L-cysteine + H2O = a thiol + pyruvate + NH4(+) [RHEA:18121]
  L,L-cystathionine + H2O = L-homocysteine + pyruvate + NH4(+) [RHEA:13965]
